Organism: Sitta europaea. Proteins placed by automatic annotation (unreviewed entries).

Member: tetrahydrofolate synthase (EC 6.3.2.17). Genes: Fpgs_1 (SITEUR_R06038, A0A7L1V1J6), Fpgs_0 (SITEUR_R06037, A0A7L1V2M1)
  (6S)-5,6,7,8-tetrahydrofolyl-(gamma-L-Glu)(n) + L-glutamate + ATP = (6S)-5,6,7,8-tetrahydrofolyl-(gamma-L-Glu)(n+1) + ADP + phosphate + H(+) [RHEA:10580]

Pathway: tetrahydrofolylpolyglutamate biosynthesis (cofactor biosynthesis) in Sitta europaea.
